Organism: Arenimonas malthae CC-JY-1. Proteins placed by automatic annotation (unreviewed entries).

Member: enoyl-[acyl-carrier-protein] reductase (NADH) (EC 1.3.1.9). Genes: N790_06185 (A0A091B7C8)
  a 2,3-saturated acyl-[ACP] + NAD(+) = a (2E)-enoyl-[ACP] + NADH + H(+) [RHEA:10240]
Member: beta-ketoacyl-[acyl-carrier-protein] synthase III (EC 2.3.1.180). Genes: fabH (N790_01585, A0A091BSZ2)
  malonyl-[ACP] + acetyl-CoA + H(+) = 3-oxobutanoyl-[ACP] + CO2 + CoA [RHEA:12080]
Member: 3-hydroxyacyl-[acyl-carrier-protein] dehydratase (EC 4.2.1.59); trans-2-decenoyl-[acyl-carrier-protein] isomerase (EC 5.3.3.14). Genes: fabA (N790_02865, A0A091APX9)
  a (3R)-hydroxyacyl-[ACP] = a (2E)-enoyl-[ACP] + H2O [RHEA:13097]
  (3R)-hydroxydecanoyl-[ACP] = (2E)-decenoyl-[ACP] + H2O [RHEA:41860]
  (2E)-decenoyl-[ACP] = (3Z)-decenoyl-[ACP] [RHEA:23568]
Member: 3-oxoacyl-[acyl-carrier-protein] reductase (EC 1.1.1.100). Genes: N790_01595 (A0A091B7I2)
  a (3R)-hydroxyacyl-[ACP] + NADP(+) = a 3-oxoacyl-[ACP] + NADPH + H(+) [RHEA:17397]
Member: beta-ketoacyl-[acyl-carrier-protein] synthase I (EC 2.3.1.41). Genes: N790_02870 (A0A091AT95)
  a fatty acyl-[ACP] + malonyl-[ACP] + H(+) = a 3-oxoacyl-[ACP] + holo-[ACP] + CO2 [RHEA:22836]
  (3Z)-decenoyl-[ACP] + malonyl-[ACP] + H(+) = 3-oxo-(5Z)-dodecenoyl-[ACP] + holo-[ACP] + CO2 [RHEA:54940]
Member: beta-ketoacyl-[acyl-carrier-protein] synthase I (EC 2.3.1.41); beta-ketoacyl-[acyl-carrier-protein] synthase II (EC 2.3.1.179). Genes: N790_01605 (A0A091B9F0)
  a fatty acyl-[ACP] + malonyl-[ACP] + H(+) = a 3-oxoacyl-[ACP] + holo-[ACP] + CO2 [RHEA:22836]
  (9Z)-hexadecenoyl-[ACP] + malonyl-[ACP] + H(+) = 3-oxo-(11Z)-octadecenoyl-[ACP] + holo-[ACP] + CO2 [RHEA:55040]
Other members. Genes: acpP (N790_01600, A0A091B4C6), N790_08025 (A0A091B637)

Pathway: fatty acid biosynthesis (lipid metabolism) in Arenimonas malthae CC-JY-1.
